Secondary metabolism > terpenoids > carotenoid biosynthesis > carotenes > lycopene beta cyclase (LCY-b)
Marchantia polymorpha, MapMan bin assignment (MapMan store resource 538)

Identifier: 9.1.6.1.6
Parent bin: Secondary metabolism > terpenoids > carotenoid biosynthesis > carotenes

Genes assigned to this bin (1):
- mapoly0057s0029
